Organism: Salinimonas sediminis N102, genome GCF_003429285.1 (Gammaproteobacteria); 11 of 11 orthologous groups of one pathway present.

- IlvA, Threonine deaminase (COG1171; EC 4.3.1.19): D0Y50_RS00360 (WP_117314924.1, 511 aa), D0Y50_RS16225 (WP_117317984.1, 338 aa)
  L-threonine = 2-oxobutanoate + NH4(+)
- IlvB, Acetolactate synthase large subunit (COG0028; EC 2.2.1.6): D0Y50_RS01945 (WP_108565646.1, 572 aa), D0Y50_RS11440 (WP_117317052.1, 570 aa), D0Y50_RS17610 (WP_117318241.1, 546 aa)
  2 pyruvate + H(+) = (2S)-2-acetolactate + CO2
- IlvH, Acetolactate synthase small subunit (COG0440; EC 2.2.1.6): D0Y50_RS01950 (WP_108565645.1, 165 aa)
  2 pyruvate + H(+) = (2S)-2-acetolactate + CO2
- IlvC, Ketol-acid reductoisomerase (COG0059; EC 1.1.1.86): D0Y50_RS00325 (WP_108567669.1, 493 aa)
  (1) (2R)-2,3-dihydroxy-3-methylbutanoate + NADP(+) = (2S)-2-acetolactate + NADPH + H(+). (2) (2R,3R)-2,3-dihydroxy-3-methylpentanoate + NADP(+) = (S)-2-ethyl-2-hydroxy-3-oxobutanoate + NADPH + H(+)
- IlvD, Dihydroxyacid dehydratase (COG0129; EC 4.2.1.9): D0Y50_RS00355 (WP_117314922.1, 616 aa), D0Y50_RS10975 (WP_108567238.1, 609 aa)
  (2R)-2,3-dihydroxy-3-methylbutanoate = 3-methyl-2-oxobutanoate + H2O
- LeuA, Isopropylmalate synthase (COG0119; EC 2.3.3.13): D0Y50_RS03980 (WP_108568207.1, 519 aa), D0Y50_RS07625 (WP_117316263.1, 299 aa)
  3-methyl-2-oxobutanoate + acetyl-CoA + H2O = (2S)-2-isopropylmalate + CoA + H(+)
- LeuC, 3-isopropylmalate dehydratase large subunit (COG0065; EC 4.2.1.33): D0Y50_RS03970 (WP_108568205.1, 465 aa)
  (2R,3S)-3-isopropylmalate = (2S)-2-isopropylmalate
- LeuD, 3-isopropylmalate dehydratase small subunit (COG0066; EC 4.2.1.33): D0Y50_RS03965 (WP_108568204.1, 202 aa)
  (2R,3S)-3-isopropylmalate = (2S)-2-isopropylmalate
- IlvE, Branched-chain amino acid aminotransferase (COG0115; EC 2.6.1.42): D0Y50_RS00350 (WP_108567674.1, 310 aa), D0Y50_RS07960 (WP_170145469.1, 269 aa), D0Y50_RS08340 (WP_117318684.1, 268 aa)
  L-leucine + 2-oxoglutarate = 4-methyl-2-oxopentanoate + L-glutamate
- AspB, Alanine aminotransferase (COG0436; EC 2.6.1.2): D0Y50_RS08300 (WP_117316412.1, 405 aa)
  L-alanine + 2-oxoglutarate = pyruvate + L-glutamate
- TyrB, Aromatic amino acid transferase (COG1448; EC 2.6.1.57): D0Y50_RS08435 (WP_117316440.1, 396 aa)
  an aromatic L-alpha-amino acid + 2-oxoglutarate = an aromatic oxo-acid + L-glutamate

Pathway or system: Isoleucine, leucine, valine biosynthesis.
